Glycine biosynthesis in Caldicellulosiruptor changbaiensis

Class: Amino-acid biosynthesis. Proteins placed by automatic annotation (unreviewed entries).

Sub-pathway: glycine from L-serine
Step 1 of 1: glycine hydroxymethyltransferase (EC 2.1.2.1). Genes: glyA (ELD05_05845, A0A3T0D566)
  (6R)-5,10-methylene-5,6,7,8-tetrahydrofolate + glycine + H2O = (6S)-5,6,7,8-tetrahydrofolate + L-serine [RHEA:15481]
